Organism: Trichoderma harzianum CBS 226.95. Proteins placed by automatic annotation (unreviewed entries).

Other members. Genes: M431DRAFT_514039 (A0A2T3ZT51), M431DRAFT_144261 (A0A2T4A994)

Pathway: IMP biosynthesis via salvage pathway (purine metabolism) in Trichoderma harzianum CBS 226.95.
